Organism: Photobacterium ganghwense. Proteins placed by automatic annotation (unreviewed entries).

Other members. Genes: ABT57_08525 (A0A0J1HG15)

Pathway: methylamine degradation (one-carbon metabolism) in Photobacterium ganghwense.
